# Cell cycle organisation > organelle division > plastid division > FtsZ prokaryotic-tubulin filaments > component FtsZ2

Organism: Oryza brachyantha
Source: MapMan bin assignment (PLAZA 5.0)

Genes assigned to this bin (1):
- LOC102717968 (cell division protein FtsZ homolog 2-1, chloroplastic)

Identifier: 13.6.1.1.2
Parent bin: Cell cycle organisation > organelle division > plastid division > FtsZ prokaryotic-tubulin filaments
